Organism: Halorhabdus tiamatea SARL4B. Proteins placed by automatic annotation (unreviewed entries).

Other members. Genes: HTIA_1703 (F7PGE0), HTIA_1702 (S6D107)

Pathway: xylan degradation (glycan degradation) in Halorhabdus tiamatea SARL4B.
